# Fructose and mannose metabolism - Escherichia fergusonii
KEGG pathway efe00051
Organism: Escherichia fergusonii (Prokaryotes > Bacteria > Enterobacteria > Escherichia)
Projected from a reference pathway through KEGG orthologs, so not all of it need apply to this organism.
Class: Metabolism > Carbohydrate metabolism

[GDP-Man biosynthesis, Fru-6P => GDP-Man (module M01000, complete in this genome)]
1) D-Fructose 6-phosphate <=> D-Mannose 6-phosphate. D-Mannose 6-phosphate <=> D-Fructose 6-phosphate (R00772, EC 5.3.1.8). Catalysed by mannose-6-phosphate isomerase: manA (EFER_1424).
2) D-Mannose 6-phosphate <=> D-Mannose 1-phosphate (R01818, EC 5.4.2.8). Catalysed by phosphomannomutase: cpsG (EFER_2132), cpsG (EFER_2114).
3) D-Mannose 1-phosphate => GDP-mannose. GTP + D-Mannose 1-phosphate <=> Diphosphate + GDP-mannose (R00885, EC 2.7.7.13). Catalysed by mannose-1-phosphate guanylyltransferase: cpsB (EFER_2133), EFER_2115.

[GDP-L-Fuc biosynthesis, GDP-Man => GDP-L-Fuc (module M01016, complete in this genome)]
1) GDP-mannose => GDP-4-dehydro-6-deoxy-D-mannose. GDP-mannose <=> GDP-4-dehydro-6-deoxy-D-mannose + H2O (R00888, EC 4.2.1.47). Catalysed by GDPmannose 4,6-dehydratase: gmd (EFER_2137), gmd (EFER_2118).
2) GDP-4-dehydro-6-deoxy-D-mannose => GDP-L-fucose. GDP-L-fucose + NADP+ <=> GDP-4-dehydro-6-deoxy-D-mannose + NADPH + H+ (R05692, EC 1.1.1.271). Catalysed by GDP-L-fucose synthase: fcl (EFER_2136), fcl (EFER_2117).

[Further reactions]
- D-Fructose => D-Fructose 6-phosphate. ATP + D-Fructose <=> ADP + D-Fructose 6-phosphate (R00760, EC 2.7.1.4). Catalysed by fructokinase: mak (EFER_2630).
- D-Fructose 6-phosphate => D-Fructose 1,6-bisphosphate. ATP + D-Fructose 6-phosphate <=> ADP + D-Fructose 1,6-bisphosphate (R00756, EC 2.7.1.11). Catalysed by 6-phosphofructokinase 1: pfkA (EFER_3857); 6-phosphofructokinase 2: pfkB (EFER_1345).
- D-Fructose 1,6-bisphosphate => D-Fructose 6-phosphate. D-Fructose 1,6-bisphosphate + H2O <=> D-Fructose 6-phosphate + Orthophosphate (R00762, EC 3.1.3.11). Catalysed by fructose-1,6-bisphosphatase II: glpX (EFER_3848), yggF (EFER_2862); fructose-1,6-bisphosphatase I: fbp (EFER_4310).
- D-Fructose 1,6-bisphosphate <=> D-Glyceraldehyde 3-phosphate. D-Fructose 1,6-bisphosphate <=> Glycerone phosphate + D-Glyceraldehyde 3-phosphate (R01068, EC 4.1.2.13). Catalysed by fructose-bisphosphate aldolase, class II: fbaA (EFER_2857); fructose-bisphosphate aldolase, class I: fbaB (EFER_2182).
- D-Glyceraldehyde 3-phosphate <=> Glycerone phosphate (R01015, EC 5.3.1.1). Catalysed by triosephosphate isomerase (TIM): EFER_0431, tpiA (EFER_3854).
- D-Fructose 1-phosphate <=> Glycerone phosphate + D-Glyceraldehyde (R02568, EC 4.1.2.13). Catalysed by fructose-bisphosphate aldolase, class II: fbaA; fructose-bisphosphate aldolase, class I: fbaB.
- D-Fructose 1-phosphate => D-Fructose 1,6-bisphosphate. ATP + D-Fructose 1-phosphate <=> ADP + D-Fructose 1,6-bisphosphate (R13203, EC 2.7.1.56). Catalysed by 1-phosphofructokinase: fruK (EFER_2255).
- D-Fructose => D-Fructose 1-phosphate. Protein N(pi)-phospho-L-histidine + D-Fructose <=> Protein histidine + D-Fructose 1-phosphate (R03232, EC 2.7.1.202). Catalysed by fructose PTS system EIIBC or EIIC component: fruA (EFER_2254).
- D-Mannose => D-Mannose 6-phosphate. Protein N(pi)-phospho-L-histidine + D-Mannose <=> Protein histidine + D-Mannose 6-phosphate (R02630, EC 2.7.1.191). Catalysed by mannose PTS system EIIAB component: manX (EFER_1259); mannose PTS system EIIC component: manY (EFER_1258); mannose PTS system EIID component: manZ (EFER_1257).
- 2-(alpha-D-Mannosyl)-3-phosphoglycerate => 2-O-(alpha-D-Mannosyl)-D-glycerate. 2-(alpha-D-Mannosyl)-3-phosphoglycerate + H2O <=> 2-O-(alpha-D-Mannosyl)-D-glycerate + Orthophosphate (R05790, EC 3.1.3.70). Catalysed by mannosyl-3-phosphoglycerate phosphatase: EFER_1939.
- L-Rhamnose <=> L-Rhamnulose (R02437, EC 5.3.1.14). Catalysed by L-rhamnose isomerase: rhaA (EFER_3868).
- L-Rhamnulose => L-Rhamnulose 1-phosphate. ATP + L-Rhamnulose <=> ADP + L-Rhamnulose 1-phosphate (R03014, EC 2.7.1.5). Catalysed by rhamnulokinase: rhaB (EFER_3867).
- L-Rhamnulose 1-phosphate => (S)-Lactaldehyde + Glycerone phosphate. L-Rhamnulose 1-phosphate <=> Glycerone phosphate + (S)-Lactaldehyde (R02263, EC 4.1.2.19). Catalysed by rhamnulose-1-phosphate aldolase: rhaD (EFER_3869).
- alpha-D-Glucose <=> D-Fructose (R00878, EC 5.3.1.5). Catalysed by xylose isomerase: xylA (EFER_3566).
- Sorbitol 6-phosphate <=> Sorbose 1-phosphate. Sorbitol 6-phosphate + NADP+ <=> Sorbose 1-phosphate + NADPH + H+ (R03234, EC 1.1.1.-). Catalysed by L-sorbose 1-phosphate reductase: yggP (EFER_2863), EFER_4077.
- Sorbitol 6-phosphate <=> D-Fructose 6-phosphate. Sorbitol 6-phosphate + NAD+ <=> D-Fructose 6-phosphate + NADH + H+ (R07133, EC 1.1.1.140). Catalysed by sorbitol-6-phosphate 2-dehydrogenase: EFER_4082.
- D-Allose => D-Allose 6-phosphate. ATP + D-Allose <=> ADP + D-Allose 6-phosphate (R03576, EC 2.7.1.55). Catalysed by allose kinase: alsK (EFER_4286).
- D-Allose 6-phosphate <=> D-Allulose 6-phosphate (R09030, EC 5.3.1.6). Catalysed by ribose 5-phosphate isomerase B: rpiB (EFER_4280), EFER_0428.
- D-Allulose 6-phosphate <=> D-Fructose 6-phosphate (R09031, EC 5.1.3.-). Catalysed by D-allulose-6-phosphate 3-epimerase: alsE (EFER_4285).
- L-Sorbose => Sorbose 1-phosphate. Protein N(pi)-phospho-L-histidine + L-Sorbose <=> Protein histidine + Sorbose 1-phosphate (R04076, EC 2.7.1.206). Catalysed by sorbose PTS system EIIA component: EFER_4081; sorbose PTS system EIIB component: EFER_4080; sorbose PTS system EIIC component: EFER_4079; sorbose PTS system EIID component: EFER_4078.
- D-Mannitol 1-phosphate <=> D-Fructose 6-phosphate. D-Mannitol 1-phosphate + NAD+ <=> D-Fructose 6-phosphate + NADH + H+ (R00758, EC 1.1.1.17). Catalysed by mannitol-1-phosphate 5-dehydrogenase: mtlD (EFER_3591).
- Mannitol <=> D-Fructose. Mannitol + NAD+ <=> D-Fructose + NADH + H+ (R00868, EC 1.1.1.11). Catalysed by D-arabinitol 4-dehydrogenase: EFER_2176.
- D-Mannitol 1-phosphate <=> Mannitol. D-Mannitol 1-phosphate + H2O <=> Mannitol + Orthophosphate (R02167, EC 3.1.3.22). Catalysed by mannitol-1-/sugar-/sorbitol-6-phosphatase: yfbT (EFER_0876); mannitol-1-/sugar-/sorbitol-6-/2-deoxyglucose-6-phosphatase: EFER_2173, yniC (EFER_1340).
- Mannitol => D-Mannitol 1-phosphate. Protein N(pi)-phospho-L-histidine + Mannitol <=> Protein histidine + D-Mannitol 1-phosphate (R02704, EC 2.7.1.197). Catalysed by mannitol PTS system EIIA component: cmtB (EFER_2865); mannitol PTS system EIICBA or EIICB component: cmtA (EFER_2864), mtlA (EFER_3590).

[Modules complete in this genome]
- GDP-L-Fuc biosynthesis, GDP-Man => GDP-L-Fuc (M01016)
- GDP-Man biosynthesis, Fru-6P => GDP-Man (M01000)
